Protoporphyrin-IX biosynthesis in Candidatus Nitrosotenuis uzonensis

Class: Porphyrin-containing compound metabolism. Proteins placed by automatic annotation (unreviewed entries).

Sub-pathway: 5-aminolevulinate from L-glutamyl-tRNA(Glu)
Step 1 of 2: glutamyl-tRNA reductase (EC 1.2.1.70). Genes: hemA (NITUZ_10022, V6AQE7)
  (S)-4-amino-5-oxopentanoate + tRNA(Glu) + NADP(+) = L-glutamyl-tRNA(Glu) + NADPH + H(+) [RHEA:12344]
Step 2 of 2: glutamate-1-semialdehyde 2,1-aminomutase (EC 5.4.3.8). Genes: hemL (NITUZ_10002, V6AQD2)
  (S)-4-amino-5-oxopentanoate = 5-aminolevulinate [RHEA:14265]

Sub-pathway: coproporphyrinogen-III from 5-aminolevulinate
Step 1 of 4: porphobilinogen synthase (EC 4.2.1.24). Genes: hemB (NITUZ_10021, V6AQ84)
  2 5-aminolevulinate = porphobilinogen + 2 H2O + H(+) [RHEA:24064]
